Organism: Glaesserella parasuis SH0165, genome GCF_000021885.1 (Gammaproteobacteria); 17 of 23 orthologous groups of one pathway present.

- AroG1, 3-deoxy-D-arabino-heptulosonate 7-phosphate (DAHP) synthase (COG0722; EC 2.5.1.54): HAPS_RS01595 (WP_005713441.1, 355 aa), HAPS_RS06195 (WP_005711030.1, 353 aa)
  D-erythrose 4-phosphate + phosphoenolpyruvate + H2O = 7-phospho-2-dehydro-3-deoxy-D-arabino-heptonate + phosphate
- AroB, 3-dehydroquinate synthetase (COG0337; EC 4.2.3.4): HAPS_RS11080 (WP_005712516.1, 362 aa)
  7-phospho-2-dehydro-3-deoxy-D-arabino-heptonate = 3-dehydroquinate + phosphate
- AroQ, 3-dehydroquinate dehydratase (COG0757; EC 4.2.1.10): HAPS_RS06260 (WP_015939704.1, 147 aa), HAPS_RS08645 (WP_035499665.1, 147 aa)
  3-dehydroquinate = 3-dehydroshikimate + H2O
- AroE, Shikimate 5-dehydrogenase (COG0169; EC 1.1.1.25): HAPS_RS05745 (WP_015939654.1, 272 aa), HAPS_RS09415 (WP_015939988.1, 271 aa)
  shikimate + NADP(+) = 3-dehydroshikimate + NADPH + H(+)
- AroK, Shikimate kinase (COG0703; EC 2.7.1.71): HAPS_RS11085 (WP_015940157.1, 173 aa)
  shikimate + ATP = 3-phosphoshikimate + ADP + H(+)
- AroA, 5-enolpyruvylshikimate-3-phosphate synthase (COG0128; EC 2.5.1.19): HAPS_RS01775 (WP_041603107.1, 437 aa)
  3-phosphoshikimate + phosphoenolpyruvate = 5-O-(1-carboxyvinyl)-3-phosphoshikimate + phosphate
- AroC, Chorismate synthase (COG0082; EC 4.2.3.5): HAPS_RS01920 (WP_005712594.1, 360 aa)
  5-O-(1-carboxyvinyl)-3-phosphoshikimate = chorismate + phosphate
- PheA, Chorismate mutase (COG1605; EC 5.4.99.5): HAPS_RS06190 (WP_005711028.1, 373 aa), HAPS_RS06235 (WP_005711046.1, 388 aa)
  chorismate = prephenate
- PheA2, Prephenate dehydratase (COG0077; EC 4.2.1.51): HAPS_RS06235 (WP_005711046.1, 388 aa)
  prephenate + H(+) = 3-phenylpyruvate + CO2 + H2O
- TyrA, Prephenate dehydrogenase (COG0287; EC 1.3.1.12): HAPS_RS06190 (WP_005711028.1, 373 aa)
  prephenate + NAD(+) = 3-(4-hydroxyphenyl)pyruvate + CO2 + NADH
- TrpE, Anthranilate/para-aminobenzoate synthases component I (COG0147): HAPS_RS05780 (WP_015939660.1, 323 aa), HAPS_RS09700 (WP_010786995.1, 513 aa)
- PabA, Anthranilate/para-aminobenzoate synthase component II (glutamine amidotransferase) (COG0512): HAPS_RS05685 (WP_010786189.1, 187 aa), HAPS_RS09695 (WP_010786994.1, 199 aa)
- TrpD, Anthranilate phosphoribosyltransferase glycosyltransferase domain (COG0547; EC 2.4.2.18): HAPS_RS09690 (WP_010786993.1, 333 aa)
  N-(5-phospho-beta-D-ribosyl)anthranilate + diphosphate = 5-phospho-alpha-D-ribose 1-diphosphate + anthranilate
- TrpF, Phosphoribosylanthranilate isomerase (COG0135; EC 5.3.1.24): HAPS_RS09685 (WP_015940021.1, 489 aa)
  N-(5-phospho-beta-D-ribosyl)anthranilate = 1-(2-carboxyphenylamino)-1-deoxy-D-ribulose 5-phosphate
- TrpC, Indole-3-glycerol phosphate synthase (COG0134; EC 4.1.1.48): HAPS_RS09685 (WP_015940021.1, 489 aa)
  1-(2-carboxyphenylamino)-1-deoxy-D-ribulose 5-phosphate + H(+) = (1S,2R)-1-C-(indol-3-yl)glycerol 3-phosphate + CO2 + H2O
- TrpA, Tryptophan synthase alpha chain (COG0159; EC 4.2.1.20): HAPS_RS09675 (WP_015940019.1, 274 aa)
  (1S,2R)-1-C-(indol-3-yl)glycerol 3-phosphate + L-serine = D-glyceraldehyde 3-phosphate + L-tryptophan + H2O
- TrpB, Tryptophan synthase beta chain (COG0133; EC 4.2.1.20): HAPS_RS09680 (WP_015940020.1, 398 aa)
  (1S,2R)-1-C-(indol-3-yl)glycerol 3-phosphate + L-serine = D-glyceraldehyde 3-phosphate + L-tryptophan + H2O
Not found in this genome: AroGA (COG2876), AroG2 (COG3200), AroD (COG0710), AroK2 (COG1685), AroH (COG4401), TrpB2 (COG1350)

Pathway or system: Aromatic amino acid biosynthesis.
